Organism: Aquipseudomonas ullengensis. Proteins placed by automatic annotation (unreviewed entries).

Sub-pathway: glutathione from L-cysteine and L-glutamate
Step 1 of 2: glutamate--cysteine ligase (EC 6.3.2.2). Genes: gshA (H3H51_02960, A0A7W4LJ02)
  L-cysteine + L-glutamate + ATP = gamma-L-glutamyl-L-cysteine + ADP + phosphate + H(+) [RHEA:13285]
Step 2 of 2: glutathione synthase (EC 6.3.2.3). Genes: gshB (H3H51_02780, A0A7W4LIZ6)
  gamma-L-glutamyl-L-cysteine + glycine + ATP = glutathione + ADP + phosphate + H(+) [RHEA:13557]

Pathway: glutathione biosynthesis (sulfur metabolism) in Aquipseudomonas ullengensis.
